Organism: Hasllibacter halocynthiae. Proteins placed by automatic annotation (unreviewed entries).

Sub-pathway: protein N(6)-(lipoyl)lysine from octanoyl-[acyl-carrier-protein]
Step 1 of 2: lipoyl(octanoyl) transferase (EC 2.3.1.181). Genes: lipB (BCF33_0063, A0A2T0X6C2)
  octanoyl-[ACP] + L-lysyl-[protein] = N(6)-octanoyl-L-lysyl-[protein] + holo-[ACP] + H(+) [RHEA:17665]
Step 2 of 2: lipoyl synthase (EC 2.8.1.8). Genes: lipA (BCF33_0792, A0A2T0X8A8)
  [[Fe-S] cluster scaffold protein carrying a second [4Fe-4S](2+) cluster] + N(6)-octanoyl-L-lysyl-[protein] + 2 oxidized [2Fe-2S]-[ferredoxin] + 2 S-adenosyl-L-methionine + 4 H(+) = [[Fe-S] cluster scaffold protein] + N(6)-[(R)-dihydrolipoyl]-L-lysyl-[protein] + 4 Fe(3+) + 2 hydrogen sulfide + 2 5'-deoxyadenosine + 2 L-methionine + 2 reduced [2Fe-2S]-[ferredoxin] [RHEA:16585]

Pathway: protein lipoylation via endogenous pathway (protein modification) in Hasllibacter halocynthiae.
